IMP biosynthesis via salvage pathway in Cytobacillus depressus

Class: Purine metabolism. Proteins placed by automatic annotation (unreviewed entries).

Sub-pathway: IMP from hypoxanthine
Step 1 of 1: hypoxanthine phosphoribosyltransferase (EC 2.4.2.8). Genes: hpt (F7731_23955, A0A6L3UXU6)
  GMP + diphosphate = guanine + 5-phospho-alpha-D-ribose 1-diphosphate [RHEA:25424]
  IMP + diphosphate = hypoxanthine + 5-phospho-alpha-D-ribose 1-diphosphate [RHEA:17973]
